Photosynthesis > photophosphorylation > photosystem I > PS-I complex > component PsaC
Helianthus annuus, MapMan bin assignment (PLAZA 5.0)

Identifier: 1.1.4.2.3
Parent bin: Photosynthesis > photophosphorylation > photosystem I > PS-I complex

Genes assigned to this bin (17):
HanXRQChr11g0323741, HanXRQChr00c0504g0575301, HanXRQChr05g0152431, HanXRQChr09g0246671, HanXRQChr00c0690g0576761, HanXRQChr13g0388461, HanXRQChr02g0038661, HanXRQCPg0580351, HanXRQChr17g0557761, HanXRQChr02g0059711, HanXRQChr03g0073101, HanXRQChr02g0038701, HanXRQChr09g0258521, HanXRQChr14g0428461, HanXRQChr17g0569731, HanXRQChr09g0244731, HanXRQChr00c0336g0573651
